Pathway: Phosphatidylinositol signaling system - Mya arenaria (softshell)
KEGG pathway maea04070
Organism: Mya arenaria (softshell) (Eukaryotes > Animals > other Protostomes > Mollusks)
Genes are placed on KEGG's reference pathway by orthology. The organism may not use every step.
Only part of this genome's gene assignments is listed here.
Class: Environmental Information Processing > Signal transduction

Reactions
- myo-Inositol + CDP-diacylglycerol => 1-Phosphatidyl-D-myo-inositol. CDP-diacylglycerol + myo-Inositol <=> CMP + 1-Phosphatidyl-D-myo-inositol (R01802, EC 2.7.8.11). Catalysed by CDP-diacylglycerol--inositol 3-phosphatidyltransferase: 128232653.
- 1-Phosphatidyl-D-myo-inositol => 1,2-Diacyl-sn-glycerol + Inositol 1-phosphate. 1-Phosphatidyl-D-myo-inositol + H2O <=> Inositol 1-phosphate + 1,2-Diacyl-sn-glycerol (R03332, EC 3.1.4.11). Catalysed by phosphatidylinositol phospholipase C, delta: 128231944; phosphatidylinositol phospholipase C, beta: 128207993.
- 1,2-Diacyl-sn-glycerol => Phosphatidate. ATP + 1,2-Diacyl-sn-glycerol <=> ADP + Phosphatidate (R02240, EC 2.7.1.107). Catalysed by diacylglycerol kinase (ATP): 128224755.
- Phosphatidate => CDP-diacylglycerol. CTP + Phosphatidate <=> Diphosphate + CDP-diacylglycerol (R01799, EC 2.7.7.41). Catalysed by phosphatidate cytidylyltransferase: 128244387.
- 1-Phosphatidyl-D-myo-inositol => 1-Phosphatidyl-1D-myo-inositol 4-phosphate. ATP + 1-Phosphatidyl-D-myo-inositol <=> ADP + 1-Phosphatidyl-1D-myo-inositol 4-phosphate (R03361, EC 2.7.1.67). Catalysed by phosphatidylinositol 4-kinase A: 128231280; phosphatidylinositol 4-kinase B: 128205784.
- 1-Phosphatidyl-D-myo-inositol 4,5-bisphosphate => D-myo-Inositol 1,4,5-trisphosphate + 1,2-Diacyl-sn-glycerol. 1-Phosphatidyl-D-myo-inositol 4,5-bisphosphate + H2O <=> D-myo-Inositol 1,4,5-trisphosphate + 1,2-Diacyl-sn-glycerol (R03435, EC 3.1.4.11). Catalysed by phosphatidylinositol phospholipase C, delta: 128231944; phosphatidylinositol phospholipase C, beta: 128207993.
- D-myo-Inositol 1,4,5-trisphosphate => 1D-myo-Inositol 1,3,4,5-tetrakisphosphate. ATP + D-myo-Inositol 1,4,5-trisphosphate <=> ADP + 1D-myo-Inositol 1,3,4,5-tetrakisphosphate (R03433, EC 2.7.1.127). Catalysed by 1D-myo-inositol-triphosphate 3-kinase: 128240591.
- 1D-myo-Inositol 1,3,4-trisphosphate => 1D-myo-Inositol 1,3,4,6-tetrakisphosphate. ATP + 1D-myo-Inositol 1,3,4-trisphosphate <=> ADP + 1D-myo-Inositol 1,3,4,6-tetrakisphosphate (R03429, EC 2.7.1.159). Catalysed by inositol-1,3,4-trisphosphate 5/6-kinase / inositol-tetrakisphosphate 1-kinase: 128209586.
- 1D-myo-Inositol 1,3,4,6-tetrakisphosphate => 1D-myo-Inositol 1,3,4,5,6-pentakisphosphate. ATP + 1D-myo-Inositol 1,3,4,6-tetrakisphosphate <=> ADP + 1D-myo-Inositol 1,3,4,5,6-pentakisphosphate (R03478, EC 2.7.1.140). Catalysed by inositol-polyphosphate multikinase: 128205640.
- 1D-myo-Inositol 1,3,4,5,6-pentakisphosphate => Phytic acid. Phytic acid + ADP <=> 1D-myo-Inositol 1,3,4,5,6-pentakisphosphate + ATP (R05202, EC 2.7.1.158). Catalysed by inositol-pentakisphosphate 2-kinase: 128217277.
- Phytic acid => 1-Diphosinositol pentakisphosphate. ATP + Phytic acid <=> ADP + 1-Diphosinositol pentakisphosphate (R05799, EC 2.7.4.24). Catalysed by inositol-hexakisphosphate/diphosphoinositol-pentakisphosphate 1-kinase: 128232525.
- 1-Diphosinositol pentakisphosphate => 1D-myo-Inositol 1,5-bis(diphosphate) 2,3,4,6-tetrakisphosphate. ATP + 1-Diphosinositol pentakisphosphate <=> ADP + 1D-myo-Inositol 1,5-bis(diphosphate) 2,3,4,6-tetrakisphosphate (R10548, EC 2.7.4.21). Catalysed by inositol-hexakisphosphate 5-kinase: 128239809.
- Phytic acid => 5-PP-InsP5. ATP + Phytic acid <=> ADP + 5-PP-InsP5 (R09087, EC 2.7.4.21). Catalysed by inositol-hexakisphosphate 5-kinase: 128239809.
- 5-PP-InsP5 => 1D-myo-Inositol 1,5-bis(diphosphate) 2,3,4,6-tetrakisphosphate. ATP + 5-PP-InsP5 <=> ADP + 1D-myo-Inositol 1,5-bis(diphosphate) 2,3,4,6-tetrakisphosphate (R08964, EC 2.7.4.24). Catalysed by inositol-hexakisphosphate/diphosphoinositol-pentakisphosphate 1-kinase: 128232525.
- 1D-myo-Inositol 1,3,4-trisphosphate => D-myo-Inositol 1,3-bisphosphate. 1D-myo-Inositol 1,3,4-trisphosphate + H2O <=> D-myo-Inositol 1,3-bisphosphate + Orthophosphate (R10950, EC 3.1.3.66). Catalysed by inositol polyphosphate-4-phosphatase: 128227727.
- 1D-myo-Inositol 1,3,4,5-tetrakisphosphate => 1D-myo-Inositol 1,3,4,5,6-pentakisphosphate. ATP + 1D-myo-Inositol 1,3,4,5-tetrakisphosphate <=> ADP + 1D-myo-Inositol 1,3,4,5,6-pentakisphosphate (R10953, EC 2.7.1.151). Catalysed by inositol-polyphosphate multikinase: 128205640.
- D-myo-Inositol 1,4,5-trisphosphate => 1D-myo-Inositol 1,4,5,6-tetrakisphosphate. ATP + D-myo-Inositol 1,4,5-trisphosphate <=> ADP + 1D-myo-Inositol 1,4,5,6-tetrakisphosphate (R05800, EC 2.7.1.151). Catalysed by inositol-polyphosphate multikinase: 128205640.
- 1D-myo-Inositol 1,4,5,6-tetrakisphosphate => 1D-myo-Inositol 1,3,4,5,6-pentakisphosphate. ATP + 1D-myo-Inositol 1,4,5,6-tetrakisphosphate <=> ADP + 1D-myo-Inositol 1,3,4,5,6-pentakisphosphate (R05801, EC 2.7.1.151). Catalysed by inositol-polyphosphate multikinase: 128205640.
- 1-Phosphatidyl-D-myo-inositol 4,5-bisphosphate => 1-Phosphatidyl-1D-myo-inositol 4-phosphate. 1-Phosphatidyl-D-myo-inositol 4,5-bisphosphate + H2O <=> 1-Phosphatidyl-1D-myo-inositol 4-phosphate + Orthophosphate (R04404, EC 3.1.3.36). Catalysed by inositol polyphosphate 5-phosphatase INPP5B/F: 128237469; inositol polyphosphate 5-phosphatase INPP5E: 128224553; synaptojanin: 128231874.
- 1-Phosphatidyl-1D-myo-inositol 4-phosphate => 1-Phosphatidyl-1D-myo-inositol 3,4-bisphosphate. ATP + 1-Phosphatidyl-1D-myo-inositol 4-phosphate <=> ADP + 1-Phosphatidyl-1D-myo-inositol 3,4-bisphosphate (R05795, EC 2.7.1.154). Catalysed by phosphatidylinositol-4-phosphate 3-kinase: 128231144; phosphoinositide-3-kinase regulatory subunit alpha/beta/delta: 128222877.
- 1-Phosphatidyl-1D-myo-inositol 3,4-bisphosphate => 1-Phosphatidyl-1D-myo-inositol 3-phosphate. D-myo-Inositol 3,4-bisphosphate + H2O <=> 1D-myo-Inositol 3-phosphate + Orthophosphate (R04372, EC 3.1.3.66). Catalysed by inositol polyphosphate-4-phosphatase: 128227727.
- 1-Phosphatidyl-1D-myo-inositol 3-phosphate => 1-Phosphatidyl-D-myo-inositol. 1-Phosphatidyl-1D-myo-inositol 3-phosphate + H2O <=> 1-Phosphatidyl-D-myo-inositol + Orthophosphate (R03363, EC 3.1.3.67). Catalysed by phosphatidylinositol-3,4,5-trisphosphate 3-phosphatase and dual-specificity protein phosphatase PTEN: 128204273.
- 1-Phosphatidyl-D-myo-inositol => 1-Phosphatidyl-1D-myo-inositol 3-phosphate. ATP + 1-Phosphatidyl-D-myo-inositol <=> ADP + 1-Phosphatidyl-1D-myo-inositol 3-phosphate (R03362, EC 2.7.1.137, 2.7.1.154). Catalysed by phosphatidylinositol 3-kinase: 128227630; phosphatidylinositol-4-phosphate 3-kinase: 128231144; phosphoinositide-3-kinase regulatory subunit alpha/beta/delta: 128222877.
- 1-Phosphatidyl-1D-myo-inositol 3,5-bisphosphate => 1-Phosphatidyl-1D-myo-inositol 5-phosphate. 1-Phosphatidyl-1D-myo-inositol 3,5-bisphosphate + H2O <=> 1-Phosphatidyl-1D-myo-inositol 5-phosphate + Orthophosphate (R10928, EC 3.1.3.95). Catalysed by myotubularin-related protein 1/2: 128228256; myotubularin-related protein 3/4: 128230566; myotubularin-related protein 6/7/8: 128227428; myotubularin-related protein 14: 128217299.
- 1-Phosphatidyl-1D-myo-inositol 5-phosphate => 1-Phosphatidyl-D-myo-inositol 4,5-bisphosphate. ATP + 1-Phosphatidyl-1D-myo-inositol 5-phosphate <=> ADP + 1-Phosphatidyl-D-myo-inositol 4,5-bisphosphate (R05803, EC 2.7.1.149). Catalysed by 1-phosphatidylinositol-5-phosphate 4-kinase: 128237905.
- 1-Phosphatidyl-D-myo-inositol 4,5-bisphosphate => Phosphatidylinositol-3,4,5-trisphosphate. ATP + 1-Phosphatidyl-D-myo-inositol 4,5-bisphosphate <=> ADP + Phosphatidylinositol-3,4,5-trisphosphate (R04545, EC 2.7.1.153). Catalysed by phosphoinositide-3-kinase regulatory subunit alpha/beta/delta: 128222877.
- Phosphatidylinositol-3,4,5-trisphosphate => 1-Phosphatidyl-D-myo-inositol 4,5-bisphosphate. Phosphatidylinositol-3,4,5-trisphosphate + H2O <=> 1-Phosphatidyl-D-myo-inositol 4,5-bisphosphate + Orthophosphate (R04513, EC 3.1.3.67). Catalysed by phosphatidylinositol-3,4,5-trisphosphate 3-phosphatase and dual-specificity protein phosphatase PTEN: 128204273.
- 1-Phosphatidyl-D-myo-inositol 4,5-bisphosphate => 1-Phosphatidyl-1D-myo-inositol 5-phosphate. 1-Phosphatidyl-D-myo-inositol 4,5-bisphosphate + H2O <=> 1-Phosphatidyl-1D-myo-inositol 5-phosphate + Orthophosphate (R08981, EC 3.1.3.78). Catalysed by phosphatidylinositol-4,5-bisphosphate 4-phosphatase: 128209646.
- Phosphatidylinositol-3,4,5-trisphosphate => 1-Phosphatidyl-1D-myo-inositol 3,4-bisphosphate. Phosphatidylinositol-3,4,5-trisphosphate + H2O <=> 1-Phosphatidyl-1D-myo-inositol 3,4-bisphosphate + Orthophosphate (R09827, EC 3.1.3.36). Catalysed by inositol polyphosphate 5-phosphatase INPP5B/F: 128237469; inositol polyphosphate 5-phosphatase INPP5E: 128224553; synaptojanin: 128231874.
- 1-Phosphatidyl-1D-myo-inositol 4-phosphate => 1,2-Diacyl-sn-glycerol + 1D-myo-Inositol 1,4-bisphosphate. 1-Phosphatidyl-1D-myo-inositol 4-phosphate + H2O <=> 1D-myo-Inositol 1,4-bisphosphate + 1,2-Diacyl-sn-glycerol (R10952, EC 3.1.4.11). Catalysed by phosphatidylinositol phospholipase C, delta: 128231944; phosphatidylinositol phospholipase C, beta: 128207993.
- 1-Phosphatidyl-1D-myo-inositol 4-phosphate => 1-Phosphatidyl-D-myo-inositol. 1-Phosphatidyl-1D-myo-inositol 4-phosphate + H2O <=> 1-Phosphatidyl-D-myo-inositol + Orthophosphate (R11680, EC 3.1.3.-). Catalysed by phosphatidylinositol 4-phosphatase: 128244666; phosphatidylinositol 4-phosphatase: 128211377.

Other genes on the map
- 128204303: calmodulin-beta-like [K02183]
- 128204331: neo-calmodulin-like [K02183]
- 128204698: neo-calmodulin-like [K02183]
- 128204702: neo-calmodulin-like [K02183]
- 128204705: neo-calmodulin-like [K02183]
- 128204926: neo-calmodulin-like [K02183]
- 128205497: calmodulin, striated muscle-like [K02183]
- 128205544: calmodulin-like [K02183]
- 128206244: uncharacterized protein LOC128206244 [K02183]
- 128206880: neo-calmodulin-like isoform X1 [K02183]
- 128206953: neo-calmodulin-like isoform X1 [K02183]
- 128207408: troponin C, slow skeletal and cardiac muscles-like isoform X1 [K02183]
- 128207412: uncharacterized protein LOC128207412 [K02183]
- 128207695: neo-calmodulin-like [K02183]
- 128208225: calmodulin-like [K02183]
- 128208769: calmodulin-A-like [K02183]
- 128210012: uncharacterized protein LOC128210012 [K02183]
- 128216430: uncharacterized protein LOC128216430 [K02183]
- 128218180: neo-calmodulin-like [K02183]
- 128219230: LOW QUALITY PROTEIN: uncharacterized protein LOC128219230 [K02183]
- 128222607: calmodulin-beta-like [K02183]
- 128235032: calmodulin-A-like isoform X1 [K02183]
- 128241879: neo-calmodulin-like [K02183]
- 128242690: uncharacterized protein LOC128242690 [K02183]
- 128245084: calmodulin-A-like [K02183]
- 128202729: classical protein kinase C alpha type [K02677; EC 2.7.11.13]
- 128218289: inositol 1,4,5-triphosphate receptor type 1 [K04958]
- 128214889: Golgi-resident PAP phosphatase [K15759; EC 3.1.3.7]
